Coenzyme F0 biosynthesis in Mycolicibacterium sphagni

Class: Cofactor biosynthesis. Proteins placed by automatic annotation (unreviewed entries).

Member: 5-amino-6-(D-ribitylamino)uracil--L-tyrosine 4-hydroxyphenyl transferase (EC 2.5.1.147); 7,8-didemethyl-8-hydroxy-5-deazariboflavin synthase (EC 4.3.1.32). Genes: fbiC (CG716_08770, A0A255DMB4)
  5-amino-6-(D-ribitylamino)uracil + L-tyrosine + S-adenosyl-L-methionine = 5-amino-5-(4-hydroxybenzyl)-6-(D-ribitylimino)-5,6-dihydrouracil + 2-iminoacetate + 5'-deoxyadenosine + L-methionine + H(+) [RHEA:55200]
  5-amino-5-(4-hydroxybenzyl)-6-(D-ribitylimino)-5,6-dihydrouracil + S-adenosyl-L-methionine = 7,8-didemethyl-8-hydroxy-5-deazariboflavin + 5'-deoxyadenosine + L-methionine + NH4(+) + H(+) [RHEA:55204]
